Fatty acid biosynthesis in Lentibacillus halodurans

Class: Lipid metabolism. Proteins placed by automatic annotation (unreviewed entries).

Member: beta-ketoacyl-[acyl-carrier-protein] synthase III (EC 2.3.1.180); branched-chain beta-ketoacyl-[acyl-carrier-protein] synthase (EC 2.3.1.300). Genes: fabH (SAMN04488072_102129, A0A1I0W2B7)
  malonyl-[ACP] + acetyl-CoA + H(+) = 3-oxobutanoyl-[ACP] + CO2 + CoA [RHEA:12080]
  2-methylpropanoyl-CoA + malonyl-[ACP] + H(+) = 4-methyl-3-oxopentanoyl-[ACP] + CO2 + CoA [RHEA:42268]
  butanoyl-CoA + malonyl-[ACP] + H(+) = 3-oxohexanoyl-[ACP] + CO2 + CoA [RHEA:42248]
  hexanoyl-CoA + malonyl-[ACP] + H(+) = 3-oxooctanoyl-[ACP] + CO2 + CoA [RHEA:42256]
  3-methylbutanoyl-CoA + malonyl-[ACP] + H(+) = 5-methyl-3-oxohexanoyl-[ACP] + CO2 + CoA [RHEA:42272]
  propanoyl-CoA + malonyl-[ACP] + H(+) = 3-oxopentanoyl-[ACP] + CO2 + CoA [RHEA:42244]
  (2S)-2-methylbutanoyl-CoA + malonyl-[ACP] + H(+) = (4S)-4-methyl-3-oxohexanoyl-[ACP] + CO2 + CoA [RHEA:42276]
  heptanoyl-CoA + malonyl-[ACP] + H(+) = 3-oxononanoyl-[ACP] + CO2 + CoA [RHEA:42260]
  pentanoyl-CoA + malonyl-[ACP] + H(+) = 3-oxoheptanoyl-[ACP] + CO2 + CoA [RHEA:42252]
Member: 3-oxoacyl-[acyl-carrier-protein] reductase (EC 1.1.1.100). Genes: SAMN04488072_109125 (A0A1I0Z6J1)
  a (3R)-hydroxyacyl-[ACP] + NADP(+) = a 3-oxoacyl-[ACP] + NADPH + H(+) [RHEA:17397]
Member: beta-ketoacyl-[acyl-carrier-protein] synthase I (EC 2.3.1.41); beta-ketoacyl-[acyl-carrier-protein] synthase II (EC 2.3.1.179). Genes: SAMN04488072_102130 (A0A1I0W3C9)
  a fatty acyl-[ACP] + malonyl-[ACP] + H(+) = a 3-oxoacyl-[ACP] + holo-[ACP] + CO2 [RHEA:22836]
  (9Z)-hexadecenoyl-[ACP] + malonyl-[ACP] + H(+) = 3-oxo-(11Z)-octadecenoyl-[ACP] + holo-[ACP] + CO2 [RHEA:55040]
Other members. Genes: SAMN04488072_101207 (A0A1I0V6W6), acpP (SAMN04488072_109126, A0A1I0Z3I3)
